# External stimuli response > salinity > SOS (Salt Overly Sensitive) signalling pathway > pyridoxal kinase (SOS4/SNO1)

Organism: Cucumis sativus L.
Source: MapMan bin assignment (PLAZA 5.0)

Genes assigned to this bin (1):
- CsaV3_3G021680

Identifier: 26.6.1.3
Parent bin: External stimuli response > salinity > SOS (Salt Overly Sensitive) signalling pathway
